Novobiocin biosynthesis - Bacillus cabrialesii
KEGG pathway bcab00401
Organism: Bacillus cabrialesii (Prokaryotes > Bacteria > Bacilli > Bacillus)
Derived from the reference map by orthology, which does not show that the pathway is active here.
Class: Metabolism > Biosynthesis of other secondary metabolites

Reactions:
  L-Tyrosine <=> 3-(4-Hydroxyphenyl)pyruvate. L-Tyrosine + 2-Oxoglutarate <=> 3-(4-Hydroxyphenyl)pyruvate + L-Glutamate (R00734, EC 2.6.1.1, 2.6.1.9). Catalysed by aspartate aminotransferase: aspB (EFK13_11345); histidinol-phosphate aminotransferase: hisC (EFK13_11470); aspartate aminotransferase: EFK13_05445.
  Prephenate => 3-(4-Hydroxyphenyl)pyruvate. Prephenate + NAD+ <=> 3-(4-Hydroxyphenyl)pyruvate + CO2 + NADH + H+ (R01728, EC 1.3.1.12). Catalysed by prephenate dehydrogenase: EFK13_11465.
